A KEGG organism pathway
Organism: Cebidichthys violaceus (monkeyface prickleback) (Eukaryotes > Animals > Fishes > other Teleostei)
Genes are placed on KEGG's reference pathway by orthology. The organism may not use every step.

Reaction sequence 1 (genes listed for only part of it):
1) 1-Phosphatidyl-D-myo-inositol => (GlcNAc)1 (Ino-P)1. UDP-N-acetyl-D-glucosamine + 1-Phosphatidyl-D-myo-inositol <=> UDP + G00143 (R05916, EC 2.4.1.198). Catalysed by phosphatidylinositol N-acetylglucosaminyltransferase subunit A: piga (137868270); phosphatidylinositol N-acetylglucosaminyltransferase subunit H: pigh (137870829); phosphatidylinositol N-acetylglucosaminyltransferase subunit C: pigc (137883771); phosphatidylinositol N-acetylglucosaminyltransferase subunit Q: pigq (137884042); dolichol phosphate-mannose biosynthesis regulatory protein: dpm2 (137868789); phosphatidylinositol N-acetylglucosaminyltransferase subunit Y: 137881600.
2) (GlcNAc)1 (Ino-P)1 => (GlcN)1 (Ino-P)1. G00143 + H2O <=> G00144 + Acetate (R05917, EC 3.5.1.89). Catalysed by N-acetylglucosaminylphosphatidylinositol deacetylase: pigl (137886805).
3) (GlcN)1 (Ino-P)1 => (GlcN)1 (Ino(acyl)-P)1. Reaction R05918. No gene is listed for this step.
4) (GlcN)1 (Ino(acyl)-P)1 => (GlcN)1 (Ino(acyl)-P)1 (Man)1. Dolichyl phosphate D-mannose + G00145 <=> Dolichyl phosphate + G00146 (R05919, EC 2.4.1.-). Catalysed by GPI mannosyltransferase 1 subunit M: pigm (137871644); GPI mannosyltransferase 1 subunit X: pigx (137883732).
5) (GlcN)1 (Ino(acyl)-P)1 (Man)1 <=> (GlcN)1 (Ino(acyl)-P)1 (Man)2. G00146 + Dolichyl phosphate D-mannose <=> G13128 + Dolichyl phosphate (R12350, EC 2.4.1.-). Catalysed by GPI mannosyltransferase 2: pigv (137891660).
6) (GlcN)1 (Ino(acyl)-P)1 (Man)2 <=> (GlcN)1 (Ino(acyl)-P)1 (Man)2 (EtN)1 (P)1. G13128 + Phosphatidylethanolamine <=> G00148 + 1,2-Diacyl-sn-glycerol (R12351, EC 2.7.-.-). Catalysed by GPI ethanolamine phosphate transferase 1: pign (137871778).
7) (GlcN)1 (Ino(acyl)-P)1 (Man)2 (EtN)1 (P)1 => (GlcN)1 (Ino(acyl)-P)1 (Man)3 (EtN)1 (P)1. Dolichyl phosphate D-mannose + G00148 <=> Dolichyl phosphate + G00149 (R05922, EC 2.4.1.-). Catalysed by GPI mannosyltransferase 3: pigb (137887414).
8) (GlcN)1 (Ino(acyl)-P)1 (Man)3 (EtN)1 (P)1 => (GlcN)1 (Ino(acyl)-P)1 (Man)3 (EtN)2 (P)2. Phosphatidylethanolamine + G00149 <=> 1,2-Diacyl-sn-glycerol + G13044 (R08107, EC 2.7.-.-). Catalysed by GPI ethanolamine phosphate transferase 3 subunit O: pigo (137868922).
9) (GlcN)1 (Ino(acyl)-P)1 (Man)3 (EtN)2 (P)2 => (GlcN)1 (Ino(acyl)-P)1 (Man)3 (EtN)3 (P)3. Phosphatidylethanolamine + G13044 <=> 1,2-Diacyl-sn-glycerol + G13152 (R12702, EC 2.7.-.-). Catalysed by ethanolamine phosphate transferase 2 subunit G: pigg (137875213).

Reaction sequence 2 (genes listed for only part of it):
1) C22970 => C22971. C22970 + H2O <=> C22971 + Hexadecanoic acid (R13398, EC 3.-.-.-). Catalysed by GPI inositol-deacylase: pgap1 (137866299).
2) C22971 => C22963. C22971 + H2O <=> C22963 + Ethanolamine phosphate (R13399, EC 3.1.-.-). Catalysed by ethanolamine phosphate phosphodiesterase: mppe1 (137866020).
3) C22963 => C22964. Reaction R13394. No gene is listed for this step.
4) C22964 => C22965. C22964 + Stearoyl-CoA <=> C22965 + CoA (R13396, EC 2.3.1.-). Catalysed by post-GPI attachment to proteins factor 2: 137875697, pgap2 (137888390).

Further reactions:
- (GlcN)1 (Ino(acyl)-P)1 (Man)4 (EtN)1 (P)1 + Phosphatidylethanolamine => (GlcN)1 (Ino(acyl)-P)1 (Man)4 (EtN)2 (P)2. Phosphatidylethanolamine + G00140 <=> 1,2-Diacyl-sn-glycerol + G00141 (R05923, EC 2.7.-.-). Catalysed by GPI ethanolamine phosphate transferase 3 subunit O: pigo.
- (GlcN)1 (Ino(acyl)-P)1 (Man)4 (EtN)2 (P)2 + Phosphatidylethanolamine => (GlcN)1 (Ino(acyl)-P)1 (Man)4 (EtN)3 (P)3. Phosphatidylethanolamine + G00141 <=> 1,2-Diacyl-sn-glycerol + G00151 (R05924, EC 2.7.-.-). Catalysed by ethanolamine phosphate transferase 2 subunit G: pigg.
- C22972 => Hexadecanoic acid + C22966. C22972 + H2O <=> C22966 + Hexadecanoic acid (R12687, EC 3.-.-.-). Catalysed by GPI inositol-deacylase: pgap1.
- (GlcN)1 (Man)3 (EtN)2 (P)2 (protein)1 (Ino-P)1 => (GalNAc)1 (GlcN)1 (Man)3 (EtN)2 (P)2 (protein)1 (Ino-P)1. UDP-N-acetyl-D-galactosamine + G13046 <=> UDP + G13350 (R13390). Catalysed by post-GPI attachment to proteins factor 4: pgap4 (137885408).
- (GalNAc)1 (GlcN)1 (Man)3 (EtN)2 (P)2 (protein)1 (Ino-P)1 => (Gal)1 (GalNAc)1 (GlcN)1 (Man)3 (EtN)2 (P)2 (protein)1 (Ino-P)1. UDP-D-galactose + G13350 <=> UDP + G13351 (R13391, EC 2.4.1.62). Catalysed by ganglioside galactosyltransferase: b3galt4 (137886987).

Other genes on the map:
- gpaa1 (137888386): GPI-anchor transamidase subunit GAA1 [K05289]
- pigk (137866150): GPI-anchor transamidase subunit K [K05290]
- pigs (137876367): GPI-anchor transamidase subunit S [K05291]
- pigt (137889554): GPI-anchor transamidase subunit T [K05292]
- pigu (137879314): GPI-anchor transamidase subunit U [K05293]

The pathway described above: Glycosylphosphatidylinositol (GPI)-anchor biosynthesis - Cebidichthys violaceus (monkeyface prickleback)
KEGG pathway cve00563
Class: Metabolism > Glycan biosynthesis and metabolism

Cell surface proteins can be attached to the cell membrane via the glycolipid structure called glycosylphosphatidylinositol (GPI) anchor. Hundreds of GPI-anchored proteins have been identified in many eukaryotes ranging from protozoa and fungi to mammals. All protein-linked GPI anchors share a common core structure, characterized by the substructure Man (a1-4) GlcN (a1-6) myo-inositol-1P-lipid. Biosynthesis of GPI anchors proceeds in three stages: (i) preassembly of a GPI precursor in the ER membrane, (ii) attachment of the GPI to the C-terminus of a newly synthesized protein in the lumen of the ER, and (iii) lipid remodeling and/or carbohydrate side-chain modifications in the ER and the Golgi. Defects of GPI anchor biosynthesis gene result in a genetic disorder, paroxysmal nocturnal hemoglobinuria.
